A KEGG organism pathway
Organism: Condylostylus longicornis (Eukaryotes > Animals > Insects > Diptera)
Projected from a reference pathway through KEGG orthologs, so not all of it need apply to this organism.

Interactions and regulation (reference wiring, genes placed by orthology):
129606778 [FNG] activates and inhibits N.
N activates dx.
N is linked to Su(H) via Notch intracellular domain.
Su(H) binds Bx42.
Su(H) induces expression of Hey.
Delta activates N.
Tace activates N.
numb inhibits N.
The complex of aph-1 + Psn + pen-2 + Nct activates N.
nej/Gcn5 activates Su(H).
dsh inhibits N.
The complex of HDAC1/129617856 [HDAC1_2] + CtBP inhibits Su(H).
The complex of HDAC1/129617856 [HDAC1_2] + gro/129614856 [GRO] inhibits Su(H).
The complex of HDAC1/129617856 [HDAC1_2] + 129607390 [CIR] inhibits Su(H).

Genes:
Delta (129614075): neurogenic locus protein delta [K06051]
129606778: fringe glycosyltransferase [K05948; EC 2.4.1.222]
N (129605598): neurogenic locus Notch protein [K02599]
Su(H) (129618582): recombining binding protein suppressor of hairless isoform X1 [K06053]
Hey (129607492): hairy/enhancer-of-split related with YRPW motif protein [K09091]
dsh (129614697): LOW QUALITY PROTEIN: segment polarity protein dishevelled [K02353]
numb (129610697): protein numb [K06057]
dx (129605419): protein deltex [K06058; EC 2.3.2.27]
Tace (129607063): ADAM 17-like protease [K06059; EC 3.4.24.86]
Psn (129611834): presenilin homolog isoform X1 [K04505; EC 3.4.23.-]
pen-2 (129615839): gamma-secretase subunit pen-2 [K06170]
Nct (129614503): nicastrin [K06171]
aph-1 (129608473): gamma-secretase subunit Aph-1 [K06172]
nej (129605577): histone lysine acetyltransferase CREBBP isoform X1 [K04498; EC 2.3.1.48]
Gcn5 (129612632): histone acetyltransferase KAT2A [K06062; EC 2.3.1.48]
Bx42 (129607109): puff-specific protein Bx42 [K06063]
CtBP (129608516): C-terminal-binding protein isoform X1 [K04496; EC 1.1.1.428]
gro (129607982): protein groucho isoform X1 [K04497]
129614856: protein groucho-like [K04497]
129607390: corepressor interacting with RBPJ 1 [K06066]
HDAC1 (129613474): histone deacetylase HDAC1 isoform X1 [K06067; EC 3.5.1.98]
129617856: uncharacterized protein LOC129617856 [K06067; EC 3.5.1.98]

The pathway described above: Notch signaling pathway - Condylostylus longicornis
KEGG pathway clon04330
Class: Environmental Information Processing > Signal transduction
